Aminobenzoate degradation - Desulfurococcus amylolyticus 1221n
KEGG pathway dka00627
Organism: Desulfurococcus amylolyticus 1221n (Prokaryotes > Archaea > Thermoproteota > Desulfurococcus)
Projected from a reference pathway through KEGG orthologs, so not all of it need apply to this organism.
Class: Metabolism > Xenobiotics biodegradation and metabolism

Reactions:
  Phenol => 4-Hydroxybenzoate. 4-Hydroxybenzoate <=> Phenol + CO2 (R01238, EC 4.1.1.61). Catalysed by flavin prenyltransferase: DKAM_0045.
  Benzamide => Benzoate. Benzamide + H2O <=> Benzoate + Ammonia (R05590, EC 3.5.1.4). Catalysed by amidase: DKAM_0712.
